Adenosylcobalamin biosynthesis in Allochromatium vinosum DSM 180

Class: Cofactor biosynthesis. Proteins placed by automatic annotation (unreviewed entries).

Sub-pathway: cob(II)yrinate a,c-diamide from sirohydrochlorin (anaerobic route)
Step 10 of 10: cobyrinate a,c-diamide synthase (glutamine-hydrolyzing) (EC 6.3.5.11). Genes: dsrN (Alvin_1263, D3RSP3)
  cob(II)yrinate + 2 L-glutamine + 2 ATP + 2 H2O = cob(II)yrinate a,c diamide + 2 L-glutamate + 2 ADP + 2 phosphate + 2 H(+) [RHEA:26289]

Sub-pathway: adenosylcobalamin from cob(II)yrinate a,c-diamide
Step 5 of 7: adenosylcobinamide-phosphate guanylyltransferase (EC 2.7.7.62); adenosylcobinamide kinase (EC 2.7.1.156). Genes: Alvin_1828 (D3RU94)
  adenosylcob(III)inamide phosphate + GTP + H(+) = adenosylcob(III)inamide-GDP + diphosphate [RHEA:22712]
  adenosylcob(III)inamide + GTP = adenosylcob(III)inamide phosphate + GDP + H(+) [RHEA:15765]
  adenosylcob(III)inamide + ATP = adenosylcob(III)inamide phosphate + ADP + H(+) [RHEA:15769]
Step 7 of 7: adenosylcobinamide-GDP ribazoletransferase (EC 2.7.8.26). Genes: cobS (Alvin_0849, D3RQJ0)
  alpha-ribazole 5'-phosphate + adenosylcob(III)inamide-GDP = adenosylcob(III)alamin 5'-phosphate + GMP + H(+) [RHEA:23560]
  alpha-ribazole + adenosylcob(III)inamide-GDP = adenosylcob(III)alamin + GMP + H(+) [RHEA:16049]

Sub-pathway: precorrin-2 from uroporphyrinogen III
Step 1 of 1: uroporphyrinogen-III C-methyltransferase (EC 2.1.1.107); precorrin-2 dehydrogenase (EC 1.3.1.76); sirohydrochlorin ferrochelatase (EC 4.99.1.4). Genes: cysG (Alvin_2598, D3RPB8)
  uroporphyrinogen III + 2 S-adenosyl-L-methionine = precorrin-2 + 2 S-adenosyl-L-homocysteine + H(+) [RHEA:32459]
  precorrin-2 + NAD(+) = sirohydrochlorin + NADH + 2 H(+) [RHEA:15613]
  siroheme + 2 H(+) = sirohydrochlorin + Fe(2+) [RHEA:24360]

Not placed at a step:
Member: threonine-phosphate decarboxylase (EC 4.1.1.81). Genes: Alvin_1441 (D3RT67)
  O-phospho-L-threonine + H(+) = (R)-1-aminopropan-2-yl phosphate + CO2 [RHEA:11492]
Other members. Genes: Alvin_1076 (D3RRW1), Alvin_1077 (D3RRW2), Alvin_1078 (D3RRW3), Alvin_1083 (D3RRW8), cobD (Alvin_1085, D3RRX0), Alvin_1814 (D3RU81), cobQ (Alvin_2223, D3RVX9)
